Methylglyoxal degradation in Brevundimonas bullata

Class: Secondary metabolite metabolism. Proteins placed by automatic annotation (unreviewed entries).

Sub-pathway: (R)-lactate from methylglyoxal
Step 2 of 2: hydroxyacylglutathione hydrolase (EC 3.1.2.6). Genes: gloB (HNP32_002113, A0A7W7IPW0)
  an S-(2-hydroxyacyl)glutathione + H2O = a 2-hydroxy carboxylate + glutathione + H(+) [RHEA:21864]
